D-xylose degradation in Trichoderma reesei QM6a

Class: Carbohydrate metabolism. Proteins placed by automatic annotation (unreviewed entries).

Other members. Genes: xyl1 (TRIREDRAFT_107776, G0RKA3)
